A KEGG organism pathway
Organism: Zhouia spongiae (Prokaryotes > Bacteria > Bacteroidota > Zhouia)
Projected from a reference pathway through KEGG orthologs, so not all of it need apply to this organism.

[Reactions]
- L-Selenocysteine => L-Alanine + Hydrogen selenide. L-Selenocysteine + Reduced acceptor <=> Hydrogen selenide + L-Alanine + Acceptor (R03599, EC 4.4.1.16). Catalysed by cysteine desulfurase / selenocysteine lyase: MQE36_04650.
- Selenate => Adenylyl selenate. ATP + Selenate <=> Diphosphate + Adenylyl selenate (R04929, EC 2.7.7.4). Catalysed by sulfate adenylyltransferase subunit 1: MQE36_08895; sulfate adenylyltransferase subunit 2: MQE36_08890.
- L-Selenocystathionine => Selenohomocysteine. L-Selenocystathionine + H2O <=> Selenohomocysteine + Ammonia + Pyruvate (R04941, EC 4.4.1.13). Catalysed by cysteine-S-conjugate beta-lyase: MQE36_03765, MQE36_12095.
- Selenohomocysteine => L-Selenomethionine. Selenohomocysteine + 5-Methyltetrahydropteroyltri-L-glutamate <=> L-Selenomethionine + Tetrahydropteroyltri-L-glutamate (R09365, EC 2.1.1.13, 2.1.1.14). Catalysed by 5-methyltetrahydrofolate--homocysteine methyltransferase: metH (MQE36_01975), MQE36_01980; 5-methyltetrahydropteroyltriglutamate--homocysteine methyltransferase: metE (MQE36_06260).
- L-Selenomethionine => Methaneselenol. L-Selenomethionine + H2O <=> Methaneselenol + Ammonia + 2-Oxobutanoate (R04770, EC 4.4.1.11). Catalysed by methionine-gamma-lyase: MQE36_12240.
- L-Selenomethionine => Selenomethionyl-tRNA(Met). ATP + L-Selenomethionine + tRNA(Met) <=> AMP + Diphosphate + Selenomethionyl-tRNA(Met) (R04773, EC 6.1.1.10). Catalysed by methionyl-tRNA synthetase: metG (MQE36_07025).
- Selenite => Hydrogen selenide. Hydrogen selenide + 3 NADP+ + 3 H2O <=> Selenite + 3 NADPH + 5 H+ (R03596, EC 1.8.1.9). Catalysed by thioredoxin reductase (NADPH): MQE36_01985, MQE36_07185, trxB (MQE36_16805).
- Methylselenic acid => Methaneselenol. 2 NADPH + 2 H+ + Methylselenic acid <=> 2 NADP+ + 2 H2O + Methaneselenol (R09372, EC 1.8.1.9). Catalysed by thioredoxin reductase (NADPH): MQE36_01985, MQE36_07185, trxB.

This pathway is Selenocompound metabolism - Zhouia spongiae.
KEGG pathway zsp00450
Class: Metabolism > Metabolism of other amino acids
